MapMan bin: Protein homeostasis > ubiquitin-proteasome system > ubiquitin-fold protein deconjugation > ubiquitin deconjugation > OTU deubiquitinase activities > deubiquitinase (OTU5)
Species: Zea mays
Database: MapMan bin assignment (PLAZA 5.0)
Identifier: 19.2.3.1.2.4
Parent bin: Protein homeostasis > ubiquitin-proteasome system > ubiquitin-fold protein deconjugation > ubiquitin deconjugation > OTU deubiquitinase activities

Genes assigned to this bin (1):
- LOC100284877 (uncharacterized LOC100284877)
